A KEGG organism pathway
Organism: Sulfuricella denitrificans (Prokaryotes > Bacteria > Betaproteobacteria > Sulfuricella)
Projected from a reference pathway through KEGG orthologs, so not all of it need apply to this organism.

Reactions:
1D-myo-Inositol 3-phosphate => myo-Inositol. 1D-myo-Inositol 3-phosphate + H2O <=> myo-Inositol + Orthophosphate (R01187, EC 3.1.3.25). Catalysed by myo-inositol-1(or 4)-monophosphatase: SCD_n01250, SCD_n02843.
Inositol 1-phosphate => myo-Inositol. Inositol 1-phosphate + H2O <=> myo-Inositol + Orthophosphate (R01185, EC 3.1.3.25). Catalysed by myo-inositol-1(or 4)-monophosphatase: SCD_n01250, SCD_n02843.
Glycerone phosphate => D-Glyceraldehyde 3-phosphate. D-Glyceraldehyde 3-phosphate <=> Glycerone phosphate (R01015, EC 5.3.1.1). Catalysed by triosephosphate isomerase (TIM): SCD_n00936.
myo-Inositol 4-phosphate => myo-Inositol. myo-Inositol 4-phosphate + H2O <=> myo-Inositol + Orthophosphate (R01186, EC 3.1.3.25). Catalysed by myo-inositol-1(or 4)-monophosphatase: SCD_n01250, SCD_n02843.

This pathway is Inositol phosphate metabolism - Sulfuricella denitrificans.
KEGG pathway sdr00562
Class: Metabolism > Carbohydrate metabolism
